# Chlorocyclohexane and chlorobenzene degradation - Spirosoma montaniterrae
KEGG pathway smon00361
Organism: Spirosoma montaniterrae (Prokaryotes > Bacteria > Bacteroidota > Spirosoma)
The steps and any description are KEGG's general ones. This genome's genes are matched to them by orthology.
Class: Metabolism > Xenobiotics biodegradation and metabolism

Reactions:
- 1,3,4,6-Tetrachloro-1,4-cyclohexadiene => 2,4,5-Trichloro-2,5-cyclohexadiene-1-ol. 1,3,4,6-Tetrachloro-1,4-cyclohexadiene + H2O <=> 2,4,5-Trichloro-2,5-cyclohexadiene-1-ol + Hydrochloric acid (R05369, EC 3.8.1.5). Catalysed by haloalkane dehalogenase: AWR27_15020.
- 2,4,5-Trichloro-2,5-cyclohexadiene-1-ol => 2,5-Dichloro-2,5-cyclohexadiene-1,4-diol. 2,4,5-Trichloro-2,5-cyclohexadiene-1-ol + H2O <=> 2,5-Dichloro-2,5-cyclohexadiene-1,4-diol + Hydrochloric acid (R05370, EC 3.8.1.5). Catalysed by haloalkane dehalogenase: AWR27_15020.
- 2,5-Dichloro-carboxymethylenebut-2-en-4-olide => 2,5-Dichloro-4-oxohex-2-enedioate. 2,5-Dichloro-carboxymethylenebut-2-en-4-olide + H2O <=> 2,5-Dichloro-4-oxohex-2-enedioate (R06835, EC 3.1.1.45). Catalysed by carboxymethylenebutenolidase: AWR27_08920, AWR27_20615.
- cis-2-Chloro-4-carboxymethylenebut-2-en-1,4-olide => 2-Chloromaleylacetate. cis-2-Chloro-4-carboxymethylenebut-2-en-1,4-olide + H2O <=> 2-Chloromaleylacetate (R05511, EC 3.1.1.45). Catalysed by carboxymethylenebutenolidase: AWR27_08920, AWR27_20615.
- trans-4-Carboxymethylenebut-2-en-4-olide => 2-Maleylacetate. trans-4-Carboxymethylenebut-2-en-4-olide + H2O <=> 2-Maleylacetate (R06838, EC 3.1.1.45). Catalysed by carboxymethylenebutenolidase: AWR27_08920, AWR27_20615.
- cis-4-Carboxymethylenebut-2-en-4-olide => 2-Maleylacetate. cis-4-Carboxymethylenebut-2-en-4-olide + H2O <=> 2-Maleylacetate (R03893, EC 3.1.1.45). Catalysed by carboxymethylenebutenolidase: AWR27_08920, AWR27_20615.
- Protoanemonin => cis-Acetylacrylate. Protoanemonin + H2O <=> cis-Acetylacrylate (R05510, EC 3.1.1.45). Catalysed by carboxymethylenebutenolidase: AWR27_08920, AWR27_20615.
- 4-Chlorocatechol => 5-Chloro-2-hydroxymuconic semialdehyde. 4-Chlorocatechol + Oxygen <=> 5-Chloro-2-hydroxymuconic semialdehyde (R05406, EC 1.13.11.2). Catalysed by catechol 2,3-dioxygenase: AWR27_17735.
- beta-1,2,3,4,5,6-Hexachlorocyclohexane => beta-2,3,4,5,6-Pentachlorocyclohexanol. beta-1,2,3,4,5,6-Hexachlorocyclohexane + H2O <=> beta-2,3,4,5,6-Pentachlorocyclohexanol + Hydrochloric acid (R07669, EC 3.8.1.5). Catalysed by haloalkane dehalogenase: AWR27_15020.
- beta-2,3,4,5,6-Pentachlorocyclohexanol => beta-2,3,5,6-Tetrachloro-1,4-cyclohexanediol. beta-2,3,4,5,6-Pentachlorocyclohexanol + H2O <=> beta-2,3,5,6-Tetrachloro-1,4-cyclohexanediol + Hydrochloric acid (R07670, EC 3.8.1.5). Catalysed by haloalkane dehalogenase: AWR27_15020.
- 2,3,5-Trichlorodienelactone => 2,3,5-Trichloromaleylacetate. 2,3,5-Trichlorodienelactone + H2O <=> 2,3,5-Trichloromaleylacetate (R09136, EC 3.1.1.45). Catalysed by carboxymethylenebutenolidase: AWR27_08920, AWR27_20615.
